2490857.3 (emmamglass/ProbioticsAndWomensHealth): Fatty acid biosynthesis
Organism: Lautropia dentalis
44 reactions and 23 genes.
The model file names no subsystems; reactions are grouped by the subsystem or pathway that their identifiers have in BiGG, VMH, KEGG or MetaCyc, so a group may be only a fragment of its pathway.
Gene identifiers with a prefix, such as smi:BN406_03731, appear to be sequence matches in KEGG and can belong to other species.

- R-3-hydroxypalmitoyl-acyl-carrierprotein- + NADP + 2 H+ ⇌ 3-oxohexadecanoyl-acp + NADPH in the cytosol. (3R)-3-Hydroxypalmitoyl-[acyl-carrier-protein]:NADP+ oxidoreductase (EC 1.1.1.100, 2.3.1.85, 2.3.1.86), encoded by smi:BN406_03731 or lmir:NCTC12852_01974 or nio:NITINOP_2516 or sgs:AVL59_00140.
- Myristoyl-ACP + Malonyl-acyl-carrierprotein- ⇌ CO2 + 3-oxohexadecanoyl-acp + ACP in the cytosol. 3-oxoacyl-[acyl-carrier-protein] synthase (EC 2.3.1.179, 2.3.1.180, 2.3.1.41), encoded by lmir:NCTC12852_01028 or lmir:NCTC12852_01972.
- Malonyl-CoA + H+ + ACP ⇌ Malonyl-acyl-carrierprotein- + CoA in the cytosol. FabD (EC 2.3.1.39, 2.3.1.85, 2.3.1.86), encoded by lmir:NCTC12852_01975.
- Butyryl-ACP + Malonyl-acyl-carrierprotein- ⇌ CO2 + 3-Oxohexanoyl-[acp] + ACP in the cytosol. 3-oxo-hexanoyl-[acyl-carrier protein] synthase (EC 2.3.1.179, 2.3.1.180, 2.3.1.41), encoded by lmir:NCTC12852_01028 or lmir:NCTC12852_01972.
- D-3-Hydroxyhexanoyl-[acp] + NADP ⇌ 3-Oxohexanoyl-[acp] + NADPH in the cytosol. 3-Hydroxyhexanoyl-[Acyl-Carrier Protein] Reductase (EC 1.1.1.100, 2.3.1.85, 2.3.1.86), encoded by smi:BN406_03731 or lmir:NCTC12852_01974 or nio:NITINOP_2516 or sgs:AVL59_00140.
- Octanoyl-ACP + Malonyl-acyl-carrierprotein- ⇌ CO2 + 3-oxodecanoyl-acp + ACP in the cytosol. 3-oxo-decanoyl-[acyl-carrier protein] synthase (EC 2.3.1.179, 2.3.1.180, 2.3.1.41), encoded by lmir:NCTC12852_01028 or lmir:NCTC12852_01972.
- (R)-3-Hydroxydecanoyl-[acyl-carrier protein] + NADP ⇌ 3-oxodecanoyl-acp + NADPH + H+ in the cytosol. (3R)-3-Hydroxydecanoyl-[acyl-carrier-protein]:NADP+ oxidoreductase (EC 1.1.1.100, 2.3.1.85, 2.3.1.86), encoded by smi:BN406_03731 or lmir:NCTC12852_01974 or nio:NITINOP_2516 or sgs:AVL59_00140.
- Dodecanoyl-ACP + Malonyl-acyl-carrierprotein- ⇌ CO2 + 3-oxotetradecanoyl-acp + ACP in the cytosol. Beta-Ketoacyl-Acp Synthetase (EC 2.3.1.179, 2.3.1.180, 2.3.1.41), encoded by lmir:NCTC12852_01028 or lmir:NCTC12852_01972.
- HMA + NADP ⇌ 3-oxotetradecanoyl-acp + NADPH in the cytosol. 3-Oxo-Meristoyl-[Acyl-Carrier Protein] Reductase (EC 1.1.1.100, 2.3.1.85, 2.3.1.86), encoded by smi:BN406_03731 or lmir:NCTC12852_01974 or nio:NITINOP_2516 or sgs:AVL59_00140.
- Hexanoyl-ACP + H+ + Malonyl-acyl-carrierprotein- ⇌ CO2 + 3-oxooctanoyl-acp + ACP in the cytosol. 3-oxo-octanoyl-[acyl-carrier protein] synthase (EC 2.3.1.179, 2.3.1.180, 2.3.1.41), encoded by lmir:NCTC12852_01028 or lmir:NCTC12852_01972.
- (R)-3-Hydroxyoctanoyl-[acyl-carrier protein] + NADP ⇌ 3-oxooctanoyl-acp + NADPH + H+ in the cytosol. (3R)-3-Hydroxyoctanoyl-[acyl-carrier-protein]:NADP+ oxidoreductase (EC 1.1.1.100, 2.3.1.85, 2.3.1.86), encoded by smi:BN406_03731 or lmir:NCTC12852_01974 or nio:NITINOP_2516 or sgs:AVL59_00140.
- Acetyl-ACP + Malonyl-acyl-carrierprotein- ⇌ CO2 + Acetoacetyl-ACP + ACP in the cytosol. Acetoacetyl-[Acyl-Carrier Protein] Synthase (EC 2.3.1.179, 2.3.1.180, 2.3.1.41), encoded by lmir:NCTC12852_01028 or lmir:NCTC12852_01972.
- (R)-3-Hydroxybutanoyl-[acyl-carrier protein] + NADP ⇌ Acetoacetyl-ACP + NADPH in the cytosol. (3R)-3-Hydroxybutanoyl-[acyl-carrier protein]:NADP+ oxidoreductase (EC 1.1.1.100, 2.3.1.85, 2.3.1.86), encoded by smi:BN406_03731 or lmir:NCTC12852_01974 or nio:NITINOP_2516 or sgs:AVL59_00140.
- Decanoyl-ACP + Malonyl-acyl-carrierprotein- ⇌ CO2 + 3-oxododecanoyl-acp + ACP in the cytosol. 3-oxo-dodecanoyl-[acyl-carrier protein] synthase (EC 2.3.1.179, 2.3.1.180, 2.3.1.41), encoded by lmir:NCTC12852_01028 or lmir:NCTC12852_01972.
- D-3-Hydroxydodecanoyl-[acp] + NADP ⇌ 3-oxododecanoyl-acp + NADPH in the cytosol. 3-Oxo-Dodecanoyl-[Acyl-Carrier Protein] Reductase (EC 1.1.1.100, 2.3.1.85, 2.3.1.86), encoded by smi:BN406_03731 or lmir:NCTC12852_01974 or nio:NITINOP_2516 or sgs:AVL59_00140.
- hexadecanoyl-acp + H+ + Malonyl-acyl-carrierprotein- ⇌ 3-Oxostearoyl-[acp] + CO2 + ACP in the cytosol. 3-Oxoacyl-[Acyl-Carrier-Protein] Synthase Homolog (EC 2.3.1.-, 2.3.1.179, 2.3.1.41), encoded by lmir:NCTC12852_01028 or lmir:NCTC12852_01972.
- H2O + Octanoyl-ACP ⇌ octanoate + H+ + ACP in the cytosol. Fatty-Acyl-Acp Hydrolase (N-C8:0) (EC 3.1.2.-, 3.1.2.14), encoded by nde:NIDE2157 or kit:CFP65_7430.
- H2O + Decanoyl-ACP ⇌ Decanoate + H+ + ACP in the cytosol. Fatty-Acyl-Acp Hydrolase (N-C10:0) (EC 3.1.2.-, 3.1.2.14), encoded by nde:NIDE2157 or kit:CFP65_7430.
- H2O + Dodecanoyl-ACP ⇌ ddca + H+ + ACP in the cytosol. 3.1.2.21-RXN (EC 3.1.2.14), encoded by nde:NIDE2157 or kit:CFP65_7430.
- Acetyl-CoA + ACP ⇌ CoA + Acetyl-ACP in the cytosol. acetyl-CoA:[acyl-carrier-protein] S-acetyltransferase (EC 2.3.1.179, 2.3.1.180, 2.3.1.38), no gene assigned.
- (R)-3-Hydroxyoctanoyl-[acyl-carrier protein] ⇌ (2E)-Octenoyl-[acp] + H2O in the cytosol. Fatty-Acid Synthase (EC 2.3.1.85, 2.3.1.86, 4.2.1.58), encoded by lmir:NCTC12852_01029 or lmir:NCTC12852_01665.
- NADPH + H+ + (2E)-Octenoyl-[acp] ⇌ NADP + Octanoyl-ACP in the cytosol. Enoyl-[Acyl-Carrier-Protein] Reductase (Nadph) (N-C8:0) (EC 1.3.1.10, 1.3.1.39, 2.3.1.85), encoded by lmir:NCTC12852_01468.
- NAD + Octanoyl-ACP ⇌ NADH + H+ + (2E)-Octenoyl-[acp] in the cytosol. Trans Oct-2-Enoyl-[Acp] Reductase (EC 1.3.1.9, 2.3.1.86), encoded by lmir:NCTC12852_01468.
- D-3-Hydroxyhexanoyl-[acp] ⇌ (2E)-Hexenoyl-[acp] + H2O in the cytosol. Fatty-Acid Synthase (EC 2.3.1.85, 2.3.1.86, 4.2.1.58), encoded by lmir:NCTC12852_01029 or lmir:NCTC12852_01665.
- NADPH + H+ + (2E)-Hexenoyl-[acp] ⇌ NADP + Hexanoyl-ACP in the cytosol. Enoyl-[Acyl-Carrier-Protein] Reductase (Nadph) (N-C6:0) (EC 1.3.1.10, 1.3.1.39, 2.3.1.85), encoded by lmir:NCTC12852_01468.
- NAD + Hexanoyl-ACP ⇌ NADH + H+ + (2E)-Hexenoyl-[acp] in the cytosol. Trans Hex-2-Enoyl-[Acp]-Reductase (EC 1.3.1.9, 2.3.1.86), encoded by lmir:NCTC12852_01468.
- (R)-3-Hydroxydecanoyl-[acyl-carrier protein] ⇌ H2O + H+ + (2E)-Decenoyl-[acp] in the cytosol. Fatty-Acid Synthase (EC 2.3.1.85, 2.3.1.86, 4.2.1.58), encoded by lmir:NCTC12852_01029 or lmir:NCTC12852_01665.
- (2E)-Decenoyl-[acp] ⇌ cis-3-Decenoyl-[acyl-carrier protein] in the cytosol. decenoyl-[acyl-carrier-protein] delta2-trans-delta3-cis-isomerase (EC 5.3.3.14), encoded by lmir:NCTC12852_01029.
- NAD + Decanoyl-ACP ⇌ NADH + 2 H+ + (2E)-Decenoyl-[acp] in the cytosol. 2enoyl-acp reductase (c10:0) (EC 1.3.1.9, 2.3.1.86), encoded by lmir:NCTC12852_01468.
- NADPH + 2 H+ + (2E)-Decenoyl-[acp] ⇌ NADP + Decanoyl-ACP in the cytosol. Enoyl-[Acyl-Carrier-Protein] Reductase (Nadph) (N-C10:0) (EC 1.3.1.10, 2.3.1.85), encoded by lmir:NCTC12852_01468.
- (R)-3-Hydroxybutanoyl-[acyl-carrier protein] ⇌ But-2-enoyl-[acyl-carrier protein] + H2O in the cytosol. Crotonoyl-[Acyl-Carrier-Protein] Hydratase (EC 4.2.1.58), encoded by lmir:NCTC12852_01029 or lmir:NCTC12852_01665.
- NAD + Butyryl-ACP ⇌ NADH + 2 H+ + But-2-enoyl-[acyl-carrier protein] in the cytosol. 2enoyl-acp reductase (c4:0) (EC 1.3.1.9, 2.3.1.86), encoded by lmir:NCTC12852_01468.
- NADPH + 2 H+ + But-2-enoyl-[acyl-carrier protein] ⇌ NADP + Butyryl-ACP in the cytosol. Enoyl-[Acyl-Carrier-Protein] Reductase (Nadph) (N-C4:0) (EC 1.3.1.10), encoded by lmir:NCTC12852_01468.
- D-3-Hydroxydodecanoyl-[acp] ⇌ (2E)-Dodecenoyl-[acp] + H2O in the cytosol. Fatty-Acid Synthase (EC 2.3.1.85, 2.3.1.86, 4.2.1.58), encoded by lmir:NCTC12852_01029 or lmir:NCTC12852_01665.
- NAD + Dodecanoyl-ACP ⇌ NADH + 2 H+ + (2E)-Dodecenoyl-[acp] in the cytosol. Trans Dodec-2-Enoyl-[Acp] Reductase (EC 1.3.1.9, 2.3.1.86), encoded by lmir:NCTC12852_01468.
- NADPH + 2 H+ + (2E)-Dodecenoyl-[acp] ⇌ NADP + Dodecanoyl-ACP in the cytosol. Enoyl-[Acyl-Carrier-Protein] Reductase (Nadph) (N-C12:0) (EC 1.3.1.10, 1.3.1.39, 2.3.1.85), encoded by lmir:NCTC12852_01468.
- HMA ⇌ (2E)-Tetradecenoyl-[acp] + H2O in the cytosol. Fatty-Acid Synthase (EC 2.3.1.85, 2.3.1.86, 4.2.1.59), encoded by lmir:NCTC12852_01029 or lmir:NCTC12852_01665.
- NAD + Myristoyl-ACP ⇌ NADH + 2 H+ + (2E)-Tetradecenoyl-[acp] in the cytosol. C-acyltransferase(decarboxylating, oxoacyl- and enoyl-reducing) (EC 1.3.1.9, 2.3.1.86), encoded by lmir:NCTC12852_01468.
- NADP + Myristoyl-ACP ⇌ NADPH + 2 H+ + (2E)-Tetradecenoyl-[acp] in the cytosol. C-acyltransferase(decarboxylating, oxoacyl- and enoyl-reducing and (EC 1.3.1.10, 2.3.1.85), encoded by lmir:NCTC12852_01468.
- 2 H+ + R-3-hydroxypalmitoyl-acyl-carrierprotein- ⇌ (2E)-Hexadecenoyl-[acp] + H2O in the cytosol. Fatty-Acid Synthase (EC 2.3.1.85, 2.3.1.86, 4.2.1.61), encoded by lmir:NCTC12852_01029 or lmir:NCTC12852_01665.
- NADPH + H+ + (2E)-Hexadecenoyl-[acp] ⇌ NADP + hexadecanoyl-acp in the cytosol. Hexadecanoyl-[Acyl-Carrier Protein:Malonyl-Coa (EC 1.3.1.10, 2.3.1.85), encoded by lmir:NCTC12852_01468.
- NAD + hexadecanoyl-acp ⇌ NADH + H+ + (2E)-Hexadecenoyl-[acp] in the cytosol. 2enoyl-acp reductase (c16:0) (EC 1.3.1.9, 2.3.1.86), encoded by lmir:NCTC12852_01468.
- Palmitate + ATP + CoA → Palmitoyl-CoA + PPi + AMP + H+ in the cytosol. Acyl-Coenzyme A Ligase (EC 6.2.1.3), encoded by mfc:BRM9_0243 or lmir:NCTC12852_02593 or bgm:CAL15_20670 or lmir:NCTC12852_01562 or cfus:CYFUS_002221 or mthd:A3224_01590.
- ATP + Acetyl-CoA + H2CO3 → ADP + Phosphate + H+ + Malonyl-CoA in the cytosol. ACCOACr (EC 6.4.1.2), encoded by lmir:NCTC12852_02053 or lmir:NCTC12852_00931 or lmir:NCTC12852_00932 or lmir:NCTC12852_02435 or lmir:NCTC12852_01517.

Genes: smi:BN406_03731, lmir:NCTC12852_01974, nio:NITINOP_2516, sgs:AVL59_00140, lmir:NCTC12852_01029, lmir:NCTC12852_01665, lmir:NCTC12852_01975, mfc:BRM9_0243, lmir:NCTC12852_02593, bgm:CAL15_20670, lmir:NCTC12852_01562, cfus:CYFUS_002221, mthd:A3224_01590, lmir:NCTC12852_01028, lmir:NCTC12852_01972, lmir:NCTC12852_02053, lmir:NCTC12852_00931, lmir:NCTC12852_00932, lmir:NCTC12852_02435, lmir:NCTC12852_01517, nde:NIDE2157, kit:CFP65_7430, lmir:NCTC12852_01468